Chromatin organisation > nucleosome remodeling > INO80 chromatin remodeling complex > ATPase component Ino80
Setaria italica, MapMan bin assignment (PLAZA 5.0)

Identifier: 12.4.3.1
Parent bin: Chromatin organisation > nucleosome remodeling > INO80 chromatin remodeling complex

Genes assigned to this bin (1):
- Seita.9G402800
